A KEGG organism pathway
Organism: Corynebacterium resistens (Prokaryotes > Bacteria > Actinomycetota > Corynebacterium)
The steps and any description are KEGG's general ones. This genome's genes are matched to them by orthology.

Reaction sequence 1:
(1) Acetyl-CoA <=> Acetyl phosphate. Acetyl-CoA + Orthophosphate <=> CoA + Acetyl phosphate (R00230, EC 2.3.1.8). Catalysed by phosphate acetyltransferase: pta (CRES_0148).
(2) Acetyl phosphate <=> Acetate. ATP + Acetate <=> ADP + Acetyl phosphate (R00315, EC 2.7.2.1). Catalysed by acetate kinase: ack (CRES_0149).

Further reactions:
  Succinate <=> Fumarate. Quinone + Succinate <=> Hydroquinone + Fumarate (R02164, EC 1.3.5.1). Catalysed by succinate dehydrogenase flavoprotein subunit: sdhA (CRES_1974); succinate dehydrogenase iron-sulfur subunit: sdhB (CRES_1973); succinate dehydrogenase cytochrome b subunit: sdhC (CRES_1975).
  Fumarate <=> (S)-Malate. (S)-Malate <=> Fumarate + H2O (R01082, EC 4.2.1.2). Catalysed by fumarate hydratase, class II: fum (CRES_1590).
  Acetoacetyl-CoA => Acetyl-CoA. 2 Acetyl-CoA <=> CoA + Acetoacetyl-CoA (R00238, EC 2.3.1.9). Catalysed by acetyl-CoA C-acetyltransferase: fadA1 (CRES_0563), fadA2 (CRES_0919), fadA3 (CRES_1674).
  Oxaloacetate => (S)-Malate. (S)-Malate + NAD+ <=> Oxaloacetate + NADH + H+ (R00342, EC 1.1.1.37). Catalysed by malate dehydrogenase: mdh (CRES_0628).
  Succinate => Succinyl-CoA. ATP + Succinate + CoA <=> ADP + Orthophosphate + Succinyl-CoA (R00405, EC 6.2.1.5). Catalysed by succinyl-CoA synthetase alpha subunit: sucD (CRES_1784); succinyl-CoA synthetase beta subunit: sucC (CRES_1785).
  2-Oxoglutarate => Isocitrate. Isocitrate + NADP+ <=> 2-Oxoglutarate + CO2 + NADPH + H+ (R00267, EC 1.1.1.42). Catalysed by isocitrate dehydrogenase: icd (CRES_1783).
  Isocitrate => cis-Aconitate. Isocitrate <=> cis-Aconitate + H2O (R01900, EC 4.2.1.3). Catalysed by aconitate hydratase: acn (CRES_1051).
  cis-Aconitate => Citrate. Citrate <=> cis-Aconitate + H2O (R01325, EC 4.2.1.3). Catalysed by aconitate hydratase: acn.
  Formate + Tetrahydrofolate => 10-Formyltetrahydrofolate. Tetrahydrofolate + Formate + ATP <=> ADP + Orthophosphate + 10-Formyltetrahydrofolate (R00943, EC 6.3.4.3). Catalysed by formate--tetrahydrofolate ligase: fhs (CRES_0979).
  10-Formyltetrahydrofolate => 5,10-Methenyltetrahydrofolate. 5,10-Methenyltetrahydrofolate + H2O <=> 10-Formyltetrahydrofolate + H+ (R01655, EC 3.5.4.9). Catalysed by methylenetetrahydrofolate dehydrogenase (NADP+) / methenyltetrahydrofolate cyclohydrolase: folD (CRES_1789).
  5,10-Methenyltetrahydrofolate => 5,10-Methylenetetrahydrofolate. 5,10-Methylenetetrahydrofolate + NADP+ <=> 5,10-Methenyltetrahydrofolate + NADPH (R01220, EC 1.5.1.5). Catalysed by methylenetetrahydrofolate dehydrogenase (NADP+) / methenyltetrahydrofolate cyclohydrolase: folD.
  5,10-Methylenetetrahydrofolate => 5-Methyltetrahydrofolate. 5-Methyltetrahydrofolate + NAD+ <=> 5,10-Methylenetetrahydrofolate + NADH + H+ (R07168, EC 1.5.1.54). Catalysed by methylenetetrahydrofolate reductase (NADH): metF (CRES_0780).

Name of this pathway: Carbon fixation pathways in prokaryotes - Corynebacterium resistens
KEGG pathway crd00720
Class: Metabolism > Energy metabolism

Carbon fixation is an important pathway for autotrophs living in various environments. Plants and cyanobacteria fix CO2 as organic compounds using solar energy mainly by the reductive pentose phosphate cycle (also called Calvin cycle, Calvin-Benson cycle, or Calvin-Benson-Bassham cycle). There are, at least, five additional carbon fixation pathways known to exist in autotrophic bacteria and archaea, which differ in reducing compounds, energy source, and oxygen sensitivity of enzymes. (i) The reductive citric acid cycle (Arnon-Buchanan cycle) is found in microaerophiles and anaerobes, such as green sulfur bacteria. In one complete turn of this cycle, four molecules of CO2 are fixed by the enzymes that are sensitive to oxygen, resulting in the production of one molecule of oxaloacetate, which is itself an intermediate of the cycle. (ii) The reductive acetyl-CoA pathway (Wood-Ljungdahl pathway) is found in strictly anaerobic bacteria and archaea (Proteobacteria, Planctomycetes, Spirochaetes, and Euryarchaeota), some of which are methane-forming. A bifunctional enzyme, carbon monoxide dehydrogenase/acetyl-CoA synthase, catalyzes the reactions from CO2 to CO and from CO2 to a methyl group, and then to generate acetyl-CoA. (iii) The 3-hydroxypropionate bicycle is found in some green non-sulphur bacteria of the family Chloroflexaceae. In one complete turn of this bicycle, three molecules of bicarbonate are converted into one molecule of pyruvate. In addition, this bicycle provides the secondary benefit of useful intermediates for biosynthesis: acetyl-CoA, glyoxylate, and succinyl-CoA. (iv) The hydroxypropionate-hydroxybutyrate cycle is found in aerobic Crenarchaeota, Acidianus, Metallosphaera, and Sulfolobales. Some of the intermediates and the carboxylation reactions are the same as in the 3-hydroxypropionate bicycle. One complete turn of this cycle generates two molecules of acetyl-CoA, one of which is reutilized in the the cycle and the other is removed for cell material biosynthesis. (v) The dicarboxylate-hydroxybutyrate cycle was named after its intermediates: succinate (a kind of dicarboxylate) and hydroxybutyrate. This cycle has been found only in Ignicoccus hospitals, a strictly anaerobic hyperthermophilic archaea. Recent genome study suggests that this cycle may exist in Desulfurococcales (to which Ignicoccus belongs) and Thermoproteales (a taxon close to the origin of archaea). The first half of the cycle, from acetyl-CoA to succinate-CoA, corresponds to the reductive citric acid cycle and the latter half of the cycle, from succinate-CoA to two molecules of acetyl-CoA, corresponds to the hydroxypropionate-hydroxybutyrate cycle.

Modules complete in this genome:
  Phosphate acetyltransferase-acetate kinase pathway, acetyl-CoA => acetate (M00579)
